# Lysine degradation - Sphingomonas koreensis
KEGG pathway skr00310
Organism: Sphingomonas koreensis (Prokaryotes > Bacteria > Alphaproteobacteria > Sphingomonas)
Projected from a reference pathway through KEGG orthologs, so not all of it need apply to this organism.
Class: Metabolism > Amino acid metabolism

[Reactions]
* 5-Oxopentanoate <=> Glutarate. 5-Oxopentanoate + NAD+ + H2O <=> Glutarate + NADH + H+ (R02401, EC 1.2.1.20). Catalysed by succinate-semialdehyde dehydrogenase / glutarate-semialdehyde dehydrogenase: BRX40_09775.
* Glutarate => Glutaryl-CoA. Glutarate + Succinyl-CoA <=> Glutaryl-CoA + Succinate (R13035, EC 2.8.3.-). Catalysed by glutaryl-CoA transferase: BRX40_03520.
* Glutaryl-CoA => Crotonoyl-CoA. Glutaryl-CoA + Electron-transferring flavoprotein <=> Crotonoyl-CoA + Reduced electron-transferring flavoprotein + CO2 (R02488, EC 1.3.8.6). Catalysed by glutaryl-CoA dehydrogenase: BRX40_03510.
* Crotonoyl-CoA => (S)-3-Hydroxybutanoyl-CoA. (S)-3-Hydroxybutanoyl-CoA <=> Crotonoyl-CoA + H2O (R03026, EC 4.2.1.17). Catalysed by enoyl-CoA hydratase: BRX40_18210.
* Acetoacetyl-CoA => Acetyl-CoA. 2 Acetyl-CoA <=> CoA + Acetoacetyl-CoA (R00238, EC 2.3.1.9). Catalysed by acetyl-CoA C-acetyltransferase: BRX40_00155, BRX40_00210, BRX40_07695, BRX40_09885.
* [Dihydrolipoyllysine-residue succinyltransferase] S-glutaryldihydrolipoyllysine => Glutaryl-CoA. Glutaryl-CoA + Enzyme N6-(dihydrolipoyl)lysine <=> CoA + [Dihydrolipoyllysine-residue succinyltransferase] S-glutaryldihydrolipoyllysine (R02571, EC 2.3.1.61). Catalysed by 2-oxoglutarate dehydrogenase E2 component (dihydrolipoamide succinyltransferase): BRX40_08455.
* Enzyme N6-(dihydrolipoyl)lysine => Enzyme N6-(lipoyl)lysine. Enzyme N6-(dihydrolipoyl)lysine + NAD+ <=> Enzyme N6-(lipoyl)lysine + NADH + H+ (R07618, EC 1.8.1.4). Catalysed by dihydrolipoyl dehydrogenase: BRX40_08450, BRX40_18060.
* 4-Trimethylammoniobutanal => 4-Trimethylammoniobutanoate. 4-Trimethylammoniobutanal + NAD+ + H2O <=> 4-Trimethylammoniobutanoate + NADH + H+ (R03283, EC 1.2.1.3). Catalysed by aldehyde dehydrogenase (NAD+): BRX40_00095, BRX40_19620.
